Pathway: Phosphonate and phosphinate metabolism - Nelumbo nucifera (sacred lotus)
KEGG pathway nnu00440
Organism: Nelumbo nucifera (sacred lotus) (Eukaryotes > Plants > Eudicots > Lotus family)
Genes are placed on KEGG's reference pathway by orthology. The organism may not use every step.
Class: Metabolism > Metabolism of other amino acids

Reactions
- 2-Aminoethylphosphonate => CMP-2-aminoethylphosphonate. CTP + 2-Aminoethylphosphonate <=> Diphosphate + CMP-2-aminoethylphosphonate (R04247, EC 2.7.7.14). Catalysed by ethanolamine-phosphate cytidylyltransferase: 104601607, PECT1 (104612937).
- CMP-2-aminoethylphosphonate => Diacylglyceryl-2-aminoethylphosphonate. CMP-2-aminoethylphosphonate + 1,2-Diacyl-sn-glycerol <=> CMP + Diacylglyceryl-2-aminoethylphosphonate (R04920, EC 2.7.8.1). Catalysed by ethanolaminephosphotransferase: 104597807, 104600556.
- N-Trimethyl-2-aminoethylphosphonate => CMP-N-trimethyl-2-aminoethylphosphonate. CTP + N-Trimethyl-2-aminoethylphosphonate <=> Diphosphate + CMP-N-trimethyl-2-aminoethylphosphonate (R02590, EC 2.7.7.15). Catalysed by choline-phosphate cytidylyltransferase: 104599707, 104600402, 104611427.
